Glycerolipid metabolism - Gemella haemolysans
KEGG pathway gha00561
Organism: Gemella haemolysans (Prokaryotes > Bacteria > Bacilli > Gemella)
Derived from the reference map by orthology, which does not show that the pathway is active here.
Only part of this genome's gene assignments is listed here.
Class: Metabolism > Lipid metabolism

Reactions
  1-Acyl-sn-glycerol 3-phosphate => Phosphatidate. Phosphatidate + CoA <=> 1-Acyl-sn-glycerol 3-phosphate + Acyl-CoA (R02241, EC 2.3.1.51). Catalysed by 1-acyl-sn-glycerol-3-phosphate acyltransferase: plsC (NCTC10459_00816).
  Glycerol => sn-Glycerol 3-phosphate. ATP + Glycerol <=> ADP + sn-Glycerol 3-phosphate (R00847, EC 2.7.1.30). Catalysed by glycerol kinase: glpK (NCTC10459_01656).
  Acyl phosphate + sn-Glycerol 3-phosphate => 1-Acyl-sn-glycerol 3-phosphate. Acyl phosphate + sn-Glycerol 3-phosphate <=> 1-Acyl-sn-glycerol 3-phosphate + Orthophosphate (R12241, EC 2.3.1.275). Catalysed by acyl phosphate:glycerol-3-phosphate acyltransferase: plsY_1 (NCTC10459_00966), plsY_2 (NCTC10459_01433).
  1,2-Diacyl-sn-glycerol => Phosphatidate. ATP + 1,2-Diacyl-sn-glycerol <=> ADP + Phosphatidate (R02240, EC 2.7.1.107). Catalysed by diacylglycerol kinase (ATP): ytlR (NCTC10459_00052).
  1,2-Diacyl-sn-glycerol => 3-D-Glucosyl-1,2-diacylglycerol. UDP-glucose + 1,2-Diacyl-sn-glycerol <=> UDP + 3-D-Glucosyl-1,2-diacylglycerol (R02689, EC 2.4.1.315). Catalysed by processive 1,2-diacylglycerol beta-glucosyltransferase: ugtP (NCTC10459_01239).
  3-D-Glucosyl-1,2-diacylglycerol => Diglucosyldiacylglycerol. 3-D-Glucosyl-1,2-diacylglycerol + UDP-glucose <=> Diglucosyldiacylglycerol + UDP (R04377, EC 2.4.1.315). Catalysed by processive 1,2-diacylglycerol beta-glucosyltransferase: ugtP.
  D-Glycerate => 2-Phospho-D-glycerate. D-Glycerate + ATP <=> 2-Phospho-D-glycerate + ADP (R08572, EC 2.7.1.165). Catalysed by glycerate 2-kinase: glxK (NCTC10459_00919).
  Acyl-[acyl-carrier protein] => Acyl phosphate. Acyl-[acyl-carrier protein] + Orthophosphate <=> Acyl phosphate + Acyl-carrier protein (R12240, EC 2.3.1.274). Catalysed by phosphate acyltransferase: plsX (NCTC10459_01124).
